1-deoxy-D-xylulose 5-phosphate biosynthesis in Thioalkalivibrio nitratireducens DSM 14787

Class: Metabolic intermediate biosynthesis. Proteins placed by automatic annotation (unreviewed entries).

Sub-pathway: 1-deoxy-D-xylulose 5-phosphate from D-glyceraldehyde 3-phosphate and pyruvate
Step 1 of 1: 1-deoxy-D-xylulose-5-phosphate synthase (EC 2.2.1.7). Genes: dxs [H] (TVNIR_3435, L0E359)
  D-glyceraldehyde 3-phosphate + pyruvate + H(+) = 1-deoxy-D-xylulose 5-phosphate + CO2 [RHEA:12605]
